N-acetylneuraminate degradation in Origma solitaria

Class: Amino-sugar metabolism. Proteins placed by automatic annotation (unreviewed entries).

Sub-pathway: D-fructose 6-phosphate from N-acetylneuraminate
Step 4 of 5: N-acetylglucosamine-6-phosphate deacetylase (EC 3.5.1.25). Genes: Amdhd2 (ORISOL_R06403, A0A7K6DST1)
  N-acetyl-D-glucosamine 6-phosphate + H2O = D-glucosamine 6-phosphate + acetate [RHEA:22936]
